Glyoxylate and dicarboxylate metabolism in Halorhabdus tiamatea SARL4B
Subsystem of KBase model GCF_000470655.1, a genome-scale metabolic model of Halorhabdus tiamatea SARL4B. It holds 4 reactions and 6 genes.
The model file names no subsystems; reactions are grouped by the subsystem or pathway that their identifiers have in BiGG, VMH, KEGG or MetaCyc, so a group may be only a fragment of its pathway.

reaction | equation | compartment | EC | gene rule | PMID
rxn00006_c0: hydrogen-peroxide:hydrogen-peroxide oxidoreductase | 2 H2O2 → 2 H2O + O2 | cytosol | 1.11.1.21, 1.11.1.6 | katG | -
rxn00328_c0: 4-hydroxy-2-oxoglutarate glyoxylate-lyase (pyruvate-forming) | 4-Hydroxy-2-oxoglutarate ⇌ Pyruvate + Glyoxalate | cytosol | 4.1.3.16, 4.1.3.42 | HTIA_RS06015 and HTIA_RS09765 | -
rxn00691_c0: 10-Formyltetrahydrofolate amidohydrolase | H2O + 10-Formyltetrahydrofolate → Formate + H+ + Tetrahydrofolate | cytosol | 3.5.1.10 | HTIA_RS10060 | -
rxn00980_c0: 2-Phosphoglycolate phosphohydrolase | H2O + 2-Phosphoglycolate → Phosphate + Glycolate | cytosol | 3.1.3.18 | HTIA_RS00980 and HTIA_RS05335 | -